Organism: Dioscorea dumetorum
Source: MapMan bin assignment (PLAZA 5.0)

Genes assigned to this bin (2):
- DDU801G0030
- DDU613G0067

MapMan bin: Secondary metabolism > phenolics > p-coumaroyl-CoA biosynthesis > phenylalanine ammonia lyase activity > substrate adaptor of regulatory SCF ubiquitin ligase (SAGL1)
Identifier: 9.2.1.1.3
Parent bin: Secondary metabolism > phenolics > p-coumaroyl-CoA biosynthesis > phenylalanine ammonia lyase activity
